Gluconeogenesis in Pontibacillus litoralis JSM 072002

Class: Carbohydrate biosynthesis. Proteins placed by automatic annotation (unreviewed entries).

Member: glucose-6-phosphate isomerase (EC 5.3.1.9). Genes: pgi (N784_03810, A0A0A5HSV9)
  alpha-D-glucose 6-phosphate = beta-D-fructose 6-phosphate [RHEA:11816]
Member: triose-phosphate isomerase (EC 5.3.1.1). Genes: tpiA (N784_05650, A0A0A5G560)
  D-glyceraldehyde 3-phosphate = dihydroxyacetone phosphate [RHEA:18585]
Member: phosphoenolpyruvate carboxykinase (ATP) (EC 4.1.1.49). Genes: pckA (N784_03955, A0A0A5G6F7)
  oxaloacetate + ATP = phosphoenolpyruvate + ADP + CO2 [RHEA:18617]
Member: L-serine ammonia-lyase (EC 4.3.1.17). Genes: N784_07410 (A0A0A5HY22)
  L-serine = pyruvate + NH4(+) [RHEA:19169]
